Pentose phosphate pathway in Shigella dysenteriae Sd197

Genome GCF_000012005.1 (Gammaproteobacteria); 7 of 8 orthologous groups present.

- Zwf, Glucose-6-phosphate dehydrogenase (COG0364; EC 1.1.1.49): SDY_RS05615 (WP_000301727.1, 491 aa)
- Pgl, 6-phosphogluconolactonase (COG0363; EC 3.1.1.31): SDY_RS02955 (WP_001237084.1, 266 aa)
- Gnd, 6-phosphogluconate dehydrogenase (COG0362; EC 1.1.1.44): SDY_RS10855 (WP_000043456.1, 468 aa)
- Rpe, Ribulose-5-phosphate 3-epimerase (COG0036; EC 5.1.3.1): SDY_RS18185 (WP_000816270.1, 225 aa)
- RpiA, Ribose 5-phosphate isomerase A (COG0120; EC 5.3.1.6): SDY_RS15575 (WP_000189743.1, 219 aa)
- TktA, Transketolase (COG0021; EC 2.2.1.1): SDY_RS15445 (WP_000098596.1, 663 aa)
- TalB, Transaldolase (COG0176; EC 2.2.1.2): SDY_RS00040 (WP_000130187.1, 317 aa), SDY_RS03675 (WP_011378607.1, 220 aa), SDY_RS18625 (WP_000424853.1, 220 aa)
Not found in this genome: RpiB (COG0698)
